CTP biosynthesis via de novo pathway in Levilactobacillus acidifarinae DSM 19394 = JCM 15949

Class: Pyrimidine metabolism. Proteins placed by automatic annotation (unreviewed entries).

Sub-pathway: UDP from UMP (UMPK route)
Step 1 of 1: UMP kinase (EC 2.7.4.22). Genes: pyrH (FD25_GL000700, A0A0R1LTF0)
  UMP + ATP = UDP + ADP [RHEA:24400]

Sub-pathway: CTP from UDP
Step 2 of 2: CTP synthase (glutamine hydrolyzing) (EC 6.3.4.2). Genes: pyrG (FD25_GL000891, A0A0R1LID9)
  UTP + L-glutamine + ATP + H2O = CTP + L-glutamate + ADP + phosphate + 2 H(+) [RHEA:26426]
  L-glutamine + H2O = L-glutamate + NH4(+) [RHEA:15889]
  UTP + NH4(+) + ATP = CTP + ADP + phosphate + 2 H(+) [RHEA:16597]
